Pyridoxine 5'-phosphate biosynthesis in Arcobacter acticola

Class: Cofactor biosynthesis. Proteins placed by automatic annotation (unreviewed entries).

Sub-pathway: pyridoxine 5'-phosphate from D-erythrose 4-phosphate
Step 4 of 5: 4-hydroxythreonine-4-phosphate dehydrogenase (EC 1.1.1.262). Genes: pdxA (AACT_0924, A0A6M8EUC7)
  4-(phosphooxy)-L-threonine + NAD(+) = 3-amino-2-oxopropyl phosphate + CO2 + NADH [RHEA:32275]
Step 5 of 5: pyridoxine 5'-phosphate synthase (EC 2.6.99.2). Genes: pdxJ (AACT_0925, A0A6M8EHR6)
  3-amino-2-oxopropyl phosphate + 1-deoxy-D-xylulose 5-phosphate = pyridoxine 5'-phosphate + phosphate + 2 H2O + H(+) [RHEA:15265]
